ADP-L-glycero-beta-D-manno-heptose biosynthesis in Friedmanniella luteola

Class: Nucleotide-sugar biosynthesis. Proteins placed by automatic annotation (unreviewed entries).

Sub-pathway: ADP-L-glycero-beta-D-manno-heptose from D-glycero-beta-D-manno-heptose 7-phosphate
Step 3 of 4: D-glycero-beta-D-manno-heptose 1-phosphate adenylyltransferase (EC 2.7.7.70); D-glycero-beta-D-manno-heptose-7-phosphate kinase (EC 2.7.1.167). Genes: hldE (SAMN04488543_3185, A0A1H1Y5S1)
  D-glycero-beta-D-manno-heptose 1-phosphate + ATP + H(+) = ADP-D-glycero-beta-D-manno-heptose + diphosphate [RHEA:27465]
  D-glycero-beta-D-manno-heptose 7-phosphate + ATP = D-glycero-beta-D-manno-heptose 1,7-bisphosphate + ADP + H(+) [RHEA:27473]
